Pyrimidine Ribonucleosides Degradation (SMP0511182)

Organism: Bacteroides intestinalis
Category: Metabolite Pathway / Metabolic
Propagated by homology from SMP0002038

Summary:
Cytidine and uridine are transported through their corresponding nucleoside hydrogen symporters. Once cytidine is incorporated into the cytosol, it is deaminated through a reaction with water and a hydrogen ion through a cytidine deaminase resulting in the release of ammonium and uridine. Uridine is then lyased by a phosphate through a uridine phosphorylase resulting in the release of a uracil and an alpha-D-ribose-1-phosphate. This compound is then transformed into an isomer D-ribose 5-phosphate through an alpha-D-ribose 1,5-phosphomutase. This compound is then incorporated into the pentose phosphate pathway.

Genes in the diagram:
HMPREF2531_02669, HMPREF2531_03944, DWZ32_14695, BILFYP9_00120, cdd

Compounds and other labels in the diagram:
3'-UMP; Ammonium; Cytidine; D-Ribose 5-phosphate; Hydrogen Ion; Phosphate; Ribose 1-phosphate; Uracil; Uridine; Uridine 2',3'-cyclic phosphate ; Water